A KEGG organism pathway
Organism: Corynebacterium silvaticum (Prokaryotes > Bacteria > Actinomycetota > Corynebacterium)
Derived from the reference map by orthology, which does not show that the pathway is active here.

## Reaction sequence 1
1) D-Fructose 6-phosphate => D-Glucosamine 6-phosphate. L-Glutamine + D-Fructose 6-phosphate <=> L-Glutamate + D-Glucosamine 6-phosphate (R00768, EC 2.6.1.16). Catalysed by glutamine---fructose-6-phosphate transaminase (isomerizing): CBE74_08685.
2) D-Glucosamine 6-phosphate <=> alpha-D-Glucosamine 1-phosphate. alpha-D-Glucosamine 1-phosphate <=> D-Glucosamine 6-phosphate (R02060, EC 5.4.2.10). Catalysed by phosphoglucosamine mutase: CBE74_02515.
3) alpha-D-Glucosamine 1-phosphate => N-Acetyl-alpha-D-glucosamine 1-phosphate. Acetyl-CoA + alpha-D-Glucosamine 1-phosphate <=> CoA + N-Acetyl-alpha-D-glucosamine 1-phosphate (R05332, EC 2.3.1.157). Catalysed by bifunctional UDP-N-acetylglucosamine pyrophosphorylase / glucosamine-1-phosphate N-acetyltransferase: CBE74_04330.
4) N-Acetyl-alpha-D-glucosamine 1-phosphate => UDP-N-acetyl-alpha-D-glucosamine. UTP + N-Acetyl-alpha-D-glucosamine 1-phosphate <=> Diphosphate + UDP-N-acetyl-alpha-D-glucosamine (R00416, EC 2.7.7.23). Catalysed by bifunctional UDP-N-acetylglucosamine pyrophosphorylase / glucosamine-1-phosphate N-acetyltransferase: CBE74_04330.
5) UDP-N-acetyl-alpha-D-glucosamine => UDP-N-acetyl-3-(1-carboxyvinyl)-D-glucosamine. Phosphoenolpyruvate + UDP-N-acetyl-alpha-D-glucosamine <=> UDP-N-acetyl-3-(1-carboxyvinyl)-D-glucosamine + Orthophosphate (R00660, EC 2.5.1.7). Catalysed by UDP-N-acetylglucosamine 1-carboxyvinyltransferase: CBE74_09615.
6) UDP-N-acetyl-3-(1-carboxyvinyl)-D-glucosamine => UDP-N-acetylmuramate. UDP-N-acetylmuramate + NAD+ <=> UDP-N-acetyl-3-(1-carboxyvinyl)-D-glucosamine + NADH + H+ (R03191, EC 1.3.1.98). Catalysed by UDP-N-acetylmuramate dehydrogenase: CBE74_01730. Alternatively: UDP-N-acetylmuramate + NADP+ <=> UDP-N-acetyl-3-(1-carboxyvinyl)-D-glucosamine + NADPH + H+ (R03192, EC 1.3.1.98). Catalysed by UDP-N-acetylmuramate dehydrogenase: CBE74_01730.

## Reaction sequence 2
1) alpha-D-Glucose => alpha-D-Glucose 6-phosphate. ATP + alpha-D-Glucose <=> ADP + alpha-D-Glucose 6-phosphate (R01786, EC 2.7.1.2). Catalysed by glucokinase: CBE74_08315. Alternatively: Polyphosphate + alpha-D-Glucose <=> Polyphosphate + alpha-D-Glucose 6-phosphate (R02189, EC 2.7.1.63). Catalysed by polyphosphate glucokinase: CBE74_07100.
2) alpha-D-Glucose 6-phosphate <=> D-Glucose 1-phosphate. D-Glucose 1-phosphate <=> alpha-D-Glucose 6-phosphate (R00959, EC 5.4.2.2). Catalysed by phosphoglucomutase: CBE74_09570.
3) D-Glucose 1-phosphate <=> UDP-glucose. UTP + D-Glucose 1-phosphate <=> Diphosphate + UDP-glucose (R00289, EC 2.7.7.9). Catalysed by UTP--glucose-1-phosphate uridylyltransferase: CBE74_04135.

## Reaction sequence 3
1) D-Fructose 6-phosphate <=> D-Mannose 6-phosphate. D-Mannose 6-phosphate <=> D-Fructose 6-phosphate (R00772, EC 5.3.1.8). Catalysed by mannose-6-phosphate isomerase: CBE74_03060.
2) D-Mannose 6-phosphate <=> D-Mannose 1-phosphate (R01818, EC 5.4.2.8). Catalysed by phosphomannomutase: CBE74_01275, CBE74_02850, CBE74_03050.
3) D-Mannose 1-phosphate <=> GDP-mannose. GTP + D-Mannose 1-phosphate <=> Diphosphate + GDP-mannose (R00885, EC 2.7.7.13). Catalysed by mannose-1-phosphate guanylyltransferase: CBE74_03025.

## Reaction sequence 4
1) alpha-D-Galactose => alpha-D-Galactose 1-phosphate. ATP + alpha-D-Galactose <=> ADP + alpha-D-Galactose 1-phosphate (R01092, EC 2.7.1.6). Catalysed by galactokinase: CBE74_04945, CBE74_08560.
2) alpha-D-Galactose 1-phosphate <=> UDP-alpha-D-galactose. UDP-glucose + alpha-D-Galactose 1-phosphate <=> D-Glucose 1-phosphate + UDP-alpha-D-galactose (R00955, EC 2.7.7.12). Catalysed by UDPglucose--hexose-1-phosphate uridylyltransferase: CBE74_04940.

## Further reactions
UDP-alpha-D-galactose <=> UDP-alpha-D-galactofuranose (R00505, EC 5.4.99.9). Catalysed by UDP-galactopyranose mutase: CBE74_11205.
D-Glucosamine 6-phosphate => D-Fructose 6-phosphate. D-Glucosamine 6-phosphate + H2O <=> D-Fructose 6-phosphate + Ammonia (R00765, EC 3.5.99.6). Catalysed by glucosamine-6-phosphate deaminase: CBE74_11680.
N-Acetyl-D-mannosamine 6-phosphate <=> N-Acetyl-D-glucosamine 6-phosphate. N-Acetyl-D-glucosamine 6-phosphate <=> N-Acetyl-D-mannosamine 6-phosphate (R02087, EC 5.1.3.9). Catalysed by N-acylglucosamine-6-phosphate 2-epimerase: CBE74_11690.
N-Acetyl-D-glucosamine 6-phosphate => D-Glucosamine 6-phosphate. N-Acetyl-D-glucosamine 6-phosphate + H2O <=> D-Glucosamine 6-phosphate + Acetate (R02059, EC 3.5.1.25). Catalysed by N-acetylglucosamine-6-phosphate deacetylase: CBE74_11685.
N-Acetyl-D-glucosamine => N-Acetyl-D-glucosamine 6-phosphate. Protein N(pi)-phospho-L-histidine + N-Acetyl-D-glucosamine <=> Protein histidine + N-Acetyl-D-glucosamine 6-phosphate (R05199, EC 2.7.1.193). Catalysed by sugar PTS system EIIA component: CBE74_00100, CBE74_00830; N-acetylglucosamine PTS system EIICBA or EIICB component: CBE74_00825.
Chitobiose => N-Acetyl-D-glucosamine. Chitobiose + H2O <=> 2 N-Acetyl-D-glucosamine (R00022, EC 3.2.1.52). Catalysed by beta-N-acetylhexosaminidase: CBE74_11030.
N-Acetylmuramate => N-Acetylmuramic acid 6-phosphate. N-Acetylmuramate + Protein N(pi)-phospho-L-histidine <=> N-Acetylmuramic acid 6-phosphate + Protein histidine (R08559, EC 2.7.1.192). Catalysed by sugar PTS system EIIA component: CBE74_00100, CBE74_00830.
alpha-D-Glucose 6-phosphate <=> beta-D-Fructose 6-phosphate (R02740, EC 5.3.1.9). Catalysed by glucose-6-phosphate isomerase: CBE74_03990.
alpha-D-Glucose 6-phosphate <=> D-Fructose 6-phosphate (R13199, EC 5.3.1.9). Catalysed by glucose-6-phosphate isomerase: CBE74_03990.
D-Glucose 1-phosphate <=> ADP-glucose. ATP + D-Glucose 1-phosphate <=> Diphosphate + ADP-glucose (R00948, EC 2.7.7.27). Catalysed by glucose-1-phosphate adenylyltransferase: CBE74_04840.
D-Glucose 1-phosphate => dTDP-glucose. dTTP + D-Glucose 1-phosphate <=> Diphosphate + dTDP-glucose (R02328, EC 2.7.7.24). Catalysed by glucose-1-phosphate thymidylyltransferase: CBE74_01625.
UDP-L-arabinose <=> UDP-L-arabinofuranose (R09009, EC 5.4.99.9). Catalysed by UDP-galactopyranose mutase: CBE74_11205.
D-Glucose => alpha-D-Glucose 6-phosphate. Protein N(pi)-phospho-L-histidine + D-Glucose <=> Protein histidine + alpha-D-Glucose 6-phosphate (R02738, EC 2.7.1.199). Catalysed by sugar PTS system EIIA component: CBE74_00100, CBE74_00830.

The pathway described above: Amino sugar and nucleotide sugar metabolism - Corynebacterium silvaticum
KEGG pathway csil00520
Class: Metabolism > Glycan biosynthesis and metabolism

## Modules complete in this genome
UDP-Glc biosynthesis, Glc => UDP-Glc (M00549)
UDP-Gal biosynthesis, Gal => UDP-Gal (M00554)
UDP-GlcNAc biosynthesis, prokaryotes, Fru-6P => UDP-GlcNAc (M00909)
UDP-MurNAc biosynthesis, Fru-6P => UDP-MurNAc (M00995)
GDP-Man biosynthesis, Fru-6P => GDP-Man (M01000)
